Ubiquinone biosynthesis in Marinobacter litoralis

Class: Cofactor biosynthesis. Proteins placed by automatic annotation (unreviewed entries).

Member: chorismate lyase (EC 4.1.3.40). Genes: ubiC (DOQ08_02635, A0A3M2RCZ3)
  chorismate = 4-hydroxybenzoate + pyruvate [RHEA:16505]
Member: 4-hydroxybenzoate polyprenyltransferase (EC 2.5.1.39). Genes: ubiA (DOQ08_02634, A0A3M2RDE0)
  all-trans-octaprenyl diphosphate + 4-hydroxybenzoate = 4-hydroxy-3-(all-trans-octaprenyl)benzoate + diphosphate [RHEA:27782]
Member: 2-methoxy-6-polyprenyl-1,4-benzoquinol methylase (EC 2.1.1.201); demethylmenaquinone methyltransferase (EC 2.1.1.163). Genes: ubiE_2 (DOQ08_01859, A0A3M2RGV4)
  a 2-methoxy-6-(all-trans-polyprenyl)benzene-1,4-diol + S-adenosyl-L-methionine = a 5-methoxy-2-methyl-3-(all-trans-polyprenyl)benzene-1,4-diol + S-adenosyl-L-homocysteine + H(+) [RHEA:28286]
  a 2-demethylmenaquinol + S-adenosyl-L-methionine = a menaquinol + S-adenosyl-L-homocysteine + H(+) [RHEA:42640]
Member: 4-hydroxy-3-polyprenylbenzoate decarboxylase (EC 4.1.1.98). Genes: ubiD (DOQ08_02075, A0A3M2RBD5)
  a 4-hydroxy-3-(all-trans-polyprenyl)benzoate + H(+) = a 2-(all-trans-polyprenyl)phenol + CO2 [RHEA:41680]
Member: 3-demethylubiquinol 3-O-methyltransferase (EC 2.1.1.64); 2-polyprenyl-6-hydroxyphenol methylase (EC 2.1.1.222). Genes: ubiG (DOQ08_01116, A0A3M2REY3)
  a 3-demethylubiquinol + S-adenosyl-L-methionine = a ubiquinol + S-adenosyl-L-homocysteine + H(+) [RHEA:44380]
  a 3-(all-trans-polyprenyl)benzene-1,2-diol + S-adenosyl-L-methionine = a 2-methoxy-6-(all-trans-polyprenyl)phenol + S-adenosyl-L-homocysteine + H(+) [RHEA:31411]
Other members. Genes: ubiK (DOQ08_02035, A0A3M2RB88), ubiF (DOQ08_02613, A0A3M2RCX2), yhbU_1 (DOQ08_01640, A0A3M2RG84), ubiV (DOQ08_01639, A0A3M2RGP5), ubiJ (DOQ08_01860, A0A3M2RGU4), ubiI (DOQ08_01870, A0A3M2RGV2), ubiB_3 (DOQ08_01861, A0A3M2RH31), ubiH (DOQ08_01871, A0A3M2RH48), ubiT (DOQ08_01635, A0A3M2RHD1)
